# Propanoate metabolism - Oceanicola sp. D3
KEGG pathway ocd00640
Organism: Oceanicola sp. D3 (Prokaryotes > Bacteria > Alphaproteobacteria > Oceanicola)
The steps and any description are KEGG's general ones. This genome's genes are matched to them by orthology.
Only part of this genome's gene assignments is listed here.
Class: Metabolism > Carbohydrate metabolism

Propanoyl-CoA metabolism, propanoyl-CoA => succinyl-CoA (module M00741, complete in this genome):
1. Propanoyl-CoA => (S)-Methylmalonyl-CoA. ATP + Propanoyl-CoA + HCO3- <=> ADP + Orthophosphate + (S)-Methylmalonyl-CoA (R01859, EC 6.4.1.3). Catalysed by propionyl-CoA carboxylase alpha subunit: FHY55_06960; propionyl-CoA carboxylase beta subunit: FHY55_06935.
2. (S)-Methylmalonyl-CoA <=> (R)-Methylmalonyl-CoA. (R)-Methylmalonyl-CoA <=> (S)-Methylmalonyl-CoA (R02765, EC 5.1.99.1). Catalysed by methylmalonyl-CoA/ethylmalonyl-CoA epimerase: mce (FHY55_17170).
3. (R)-Methylmalonyl-CoA <=> Succinyl-CoA (R00833, EC 5.4.99.2). Catalysed by methylmalonyl-CoA mutase: scpA (FHY55_06975).

Further reactions:
  Propenoyl-CoA <=> 3-Hydroxypropionyl-CoA. 3-Hydroxypropionyl-CoA <=> Propenoyl-CoA + H2O (R03045, EC 4.2.1.17). Catalysed by 3-hydroxyacyl-CoA dehydrogenase / enoyl-CoA hydratase / 3-hydroxybutyryl-CoA epimerase: FHY55_03695.
  3-Oxopropanoate => Acetyl-CoA. 3-Oxopropanoate + CoA + NAD+ <=> Acetyl-CoA + CO2 + NADH + H+ (R00705, EC 1.2.1.18, 1.2.1.27). Catalysed by malonate-semialdehyde dehydrogenase (acetylating) / methylmalonate-semialdehyde dehydrogenase: FHY55_13335.
  3-Oxopropanoate => Acetyl-CoA. 3-Oxopropanoate + CoA + NADP+ <=> Acetyl-CoA + CO2 + NADPH + H+ (R00706, EC 1.2.1.18). Catalysed by malonate-semialdehyde dehydrogenase (acetylating) / methylmalonate-semialdehyde dehydrogenase: FHY55_13335.
  (Z)-But-2-ene-1,2,3-tricarboxylate <=> (2S,3R)-3-Hydroxybutane-1,2,3-tricarboxylate. (2S,3R)-3-Hydroxybutane-1,2,3-tricarboxylate <=> (Z)-But-2-ene-1,2,3-tricarboxylate + H2O (R04425, EC 4.2.1.99). Catalysed by aconitate hydratase A / 2-methylisocitrate dehydratase: acnA (FHY55_09410).
  Propanoyl-CoA <=> Propionyladenylate. Propionyladenylate + CoA <=> AMP + Propanoyl-CoA (R00926, EC 6.2.1.1, 6.2.1.17). Catalysed by acetyl-CoA synthetase: acs (FHY55_07765); propionyl-CoA synthetase: FHY55_05060.
  Propionyladenylate <=> Propanoate. ATP + Propanoate <=> Diphosphate + Propionyladenylate (R01354, EC 6.2.1.1, 6.2.1.17). Catalysed by acetyl-CoA synthetase: acs; propionyl-CoA synthetase: FHY55_05060.
  Enzyme N6-(dihydrolipoyl)lysine => Enzyme N6-(lipoyl)lysine. Enzyme N6-(dihydrolipoyl)lysine + NAD+ <=> Enzyme N6-(lipoyl)lysine + NADH + H+ (R07618, EC 1.8.1.4). Catalysed by dihydrolipoyl dehydrogenase: lpdA (FHY55_05780), lpdA (FHY55_08235).
  Propanoate <=> Propanoyl phosphate. ATP + Propanoate <=> ADP + Propanoyl phosphate (R01353, EC 2.7.2.1). Catalysed by acetate kinase: FHY55_07985.
  3-Oxopropanoate <=> beta-Alanine. L-Alanine + 3-Oxopropanoate <=> Pyruvate + beta-Alanine (R00907, EC 2.6.1.18). Catalysed by beta-alanine--pyruvate transaminase: FHY55_07890.
  Acetyl-CoA => Malonyl-CoA. ATP + Acetyl-CoA + HCO3- <=> ADP + Orthophosphate + Malonyl-CoA (R00742, EC 6.4.1.2). Catalysed by acetyl-CoA carboxylase, biotin carboxylase subunit: accC (FHY55_07655); acetyl-CoA carboxylase carboxyl transferase subunit alpha: FHY55_18020; acetyl-CoA carboxylase carboxyl transferase subunit beta: FHY55_18905; acetyl-CoA carboxylase biotin carboxyl carrier protein: accB (FHY55_07660).
  Malonyl-CoA => Acetyl-CoA. Malonyl-CoA <=> Acetyl-CoA + CO2 (R00233, EC 4.1.1.9). Catalysed by malonyl-CoA decarboxylase: FHY55_08030.
  (S)-Methylmalonate semialdehyde => Propanoyl-CoA. (S)-Methylmalonate semialdehyde + CoA + NAD+ <=> Propanoyl-CoA + CO2 + NADH + H+ (R00935, EC 1.2.1.27). Catalysed by malonate-semialdehyde dehydrogenase (acetylating) / methylmalonate-semialdehyde dehydrogenase: FHY55_13335.
  Succinate <=> Succinyl-CoA. ATP + Succinate + CoA <=> ADP + Orthophosphate + Succinyl-CoA (R00405, EC 6.2.1.5). Catalysed by succinyl-CoA synthetase alpha subunit: sucD (FHY55_05805); succinyl-CoA synthetase beta subunit: sucC (FHY55_05825).
  2-Hydroxybutanoic acid <=> 2-Oxobutanoate. 2-Hydroxybutanoic acid + NAD+ <=> 2-Oxobutanoate + NADH + H+ (R01000, EC 1.1.1.27). Catalysed by L-lactate dehydrogenase: FHY55_20315.

Modules complete in this genome:
  Propanoyl-CoA metabolism, propanoyl-CoA => succinyl-CoA (M00741)
